Pathway: IgSF CAM signaling - Harmonia axyridis (harlequin ladybird)
KEGG pathway haxr04517
Organism: Harmonia axyridis (harlequin ladybird) (Eukaryotes > Animals > Insects > Coleoptera)
The steps and any description are KEGG's general ones. This genome's genes are matched to them by orthology.
Only part of this genome's gene assignments is listed here.

Interactions and regulation (reference wiring, genes placed by orthology)
- Key: -> activation, -| inhibition, => induced expression, =| repressed expression, --- binding, -+- dissociation, ..> indirect effect, -/- lost interaction, ... state change.
- 123686146 [NRCAM] --- 123686146 [NRCAM]
- 123673246 [PTK2] -> Src64B
- 123673229 [NTN1] --- 123677642 [UNC5]
- Src64B -> 123677642 [UNC5] (phosphorylation)
- 123673246 [PTK2] -> 123677642 [UNC5] (phosphorylation)
- Pak -> 123673985 [RAC1]/123676094 [RAC1]
- sl -> D-myo-Inositol 1,4,5-trisphosphate
- 123678056 [AF6] -> Rap1
- PDZ-GEF -> Rap1
- Abl -| 123681276 [CTNNB1] (phosphorylation)
- 123686472 [AIP3] -> Rap1
- 123684131 [AKT] -| 123684001 [GSK3B] (phosphorylation)
- 123684001 [GSK3B] -| 123681276 [CTNNB1] (phosphorylation)
- the complex of 123678177 [WASL] + Pak -> 123674045 [ACTB_G1]
- cora --- 123685855 [SPTAN]
- 123681217 [PXN] -| Arf51F
- Arf51F -> 123673985 [RAC1]/123676094 [RAC1]
- IRSp53 -> 123674045 [ACTB_G1] (indirect effect)
- Lar --- Lar
- Lar -> Liprin-alpha; the complex of ckn + CASK
- Liprin-alpha -> Grip
- 123684784 [LRRC4C] --- Lar
- sns --- sns
- sns -> the complex of 123681242 [PARD3] + par-6 + aPKC
- 123686472 [AIP3] -> 123674045 [ACTB_G1]
- 123678177 [WASL] -> Arpc5 group (Arpc5, Arpc4, Arpc3A, Arpc1, Arp3, Arp2, Arpc2) (indirect effect)
- Arpc5 group -> 123674045 [ACTB_G1]
- 123673985 [RAC1]/123676094 [RAC1] -> 123673246 [PTK2]; 123681217 [PXN]; 123675976 [MYLK] (indirect effect)
- 123673985 [RAC1]/123676094 [RAC1] -> 123684670 [ACTN1_4]
- 123684670 [ACTN1_4] --- 123674045 [ACTB_G1]
- Pkc53E -> 123686176 [P38]; bsk; rl (indirect effect)
- Dok -> vap (indirect effect)
- 123678056 [AF6] -> 123686044 [LMO7]; 123684670 [ACTN1_4]; 123677109 [SORBS1]; 123675152 [VCL]
- 123686044 [LMO7] -> 123674045 [ACTB_G1]
- 123684670 [ACTN1_4] -> 123674045 [ACTB_G1]
- 123677109 [SORBS1] -> 123674045 [ACTB_G1]
- 123675152 [VCL] -> 123674045 [ACTB_G1]
- CASK -> 123674045 [ACTB_G1] (indirect effect)
- vari -> 123674045 [ACTB_G1] (indirect effect)
- sl -> Calcium cation (indirect effect)
- sl -> rl (indirect effect)
- cora -> 123674045 [ACTB_G1] (indirect effect)
- drk -> Pi3K92E (indirect effect)
- Pi3K92E -> 123684131 [AKT] (indirect effect)
- Vav -> sl (indirect effect)
- Pi3K92E -> Pdk1 (indirect effect)
- Pdk1 -> 123684131 [AKT] (indirect effect)

Genes
- 123675976: death-associated protein kinase 2-like isoform X1 [K00907; EC 2.7.11.18]
- Pi3K92E (123680771): phosphatidylinositol-4,5-bisphosphate 3-kinase catalytic subunit alpha/beta/delta [K00922; EC 2.7.1.153]
- sl (123673463): phosphatidylinositol phospholipase C, gamma-1 [K01116; EC 3.1.4.11]
- 123681276: catenin beta 1 [K02105]
- Pkc53E (123674280): protein kinase C, brain isozyme [K02677; EC 2.7.11.13]
- 123684001: glycogen synthase kinase-3 beta-like isoform X1 [K03083; EC 2.7.11.26]
- Traf6 (123684096): TNF receptor-associated factor 6 [K03175; EC 2.3.2.27]
- 123681242: partitioning defective protein 3 [K04237]
- vap (123670678): Ras GTPase-activating protein 1 [K04352]
- Rap1 (123685679): Ras-related protein Rap-1A [K04353]
- Cad96Ca (123671031): tyrosine kinase receptor Cad96Ca [K04362; EC 2.7.10.1]
- drk (123682690): growth factor receptor-bound protein 2 [K04364]
- 123670905: dual specificity mitogen-activated protein kinase kinase dSOR1-like [K04368; EC 2.7.12.2]
- Dsor1 (123686287): dual specificity mitogen-activated protein kinase kinase dSOR1 isoform X1 [K04368; EC 2.7.12.2]
- rl (123679756): mitogen-activated protein kinase 1 [K04371; EC 2.7.11.24]
- 123673985: ras-related protein Rac1 [K04392]
- 123676094: ras-like GTP-binding protein RhoL [K04392]
- Pak (123678367): serine\/threonine-protein kinase Pak [K04409; EC 2.7.11.1]
- bsk (123682618): stress-activated protein kinase JNK isoform X1 [K04440; EC 2.7.11.24]
- 123686176: mitogen-activated protein kinase p38b-like [K04441; EC 2.7.11.24]
- 123684131: RAC serine\/threonine-protein kinase [K04456; EC 2.7.11.1]
- 123685257: amyloid beta A4 protein [K04520]
- shaker (123671947): potassium voltage-gated channel Shaker-related subfamily A member 1 [K04874]
- 123678780: interleukin 1 receptor accessory protein-like [K05170]
- IRSp53 (123674225): BAI1-associated protein 2 [K05627]
- 123686472: atrophin-1 interacting protein 3 (BAI1-associated protein 1) [K05631]
- 123674045: actin, muscle [K05692]
- Lar (123674023): receptor-type tyrosine-protein phosphatase F [K05695; EC 3.1.3.48]
- 123684670: actinin alpha 1/4 [K05699]
- 123675152: vinculin [K05700]
- 123678056: afadin [K05702]
- Src64B (123671960): tyrosine-protein kinase Src64B [K05704; EC 2.7.10.2]
- mys (123681270): integrin beta 1 [K05719]
- 123673246: focal adhesion kinase 1-like isoform X1 [K05725; EC 2.7.10.2]
- 123680490: tyrosine-protein kinase CSK-like isoform X1 [K05728; EC 2.7.10.4]
- Vav (123677002): guanine nucleotide exchange factor VAV [K05730]
- Arpc5 (123677389): actin related protein 2/3 complex, subunit 5 [K05754]
- Arpc4 (123675172): actin related protein 2/3 complex, subunit 4 [K05755]
- Arpc3A (123675715): actin related protein 2/3 complex, subunit 3 [K05756]
- Arpc1 (123671911): actin related protein 2/3 complex, subunit 1A/1B [K05757]
- Arpc2 (123682045): actin related protein 2/3 complex, subunit 2 [K05758]
- 123681217: paxillin [K05760]
- aPKC (123683381): atypical protein kinase C isoform X1 [K06069; EC 2.7.11.13]
- 123686044: F-box protein 20 [K06084]
- 123677109: sorbin and SH3 domain containing protein 1 [K06086]
- par-6 (123674867): partitioning defective protein 6 [K06093]
- 123680876: multiple PDZ domain protein [K06095]
- CASK (123671538): peripheral plasma membrane protein CASK isoform X1 [K06103; EC 2.7.11.1]
- 123685855: spectrin alpha chain-like [K06114]
- kst (123676981): spectrin alpha chain, non-erythrocytic 1 isoform X1 [K06115]
- beta-Spec (123684469): spectrin beta chain isoform X1 [K06115]
- Pdk1 (123673079): 3-phosphoinositide-dependent protein kinase 1 [K06276; EC 2.7.11.1]
- 123685141: neural cell adhesion molecule [K06491]
- Abl (123673763): tyrosine-protein kinase Abl isoform X1 [K06619; EC 2.7.10.2]
- 123686146: neuronal cell adhesion molecule [K06756]
- sli (123671712): slit 2 [K06839]
- 123673229: netrin 1 [K06843]
- 123674988: tubulin beta-2 chain-like [K07375]
- 123677556: neuroligin-1-like isoform X1 [K07378]
- 123677086: contactin associated protein-like 2 [K07380]
- 123677642: netrin receptor unc-5 [K07521]
- 123684784: netrin-G1 ligand [K07523]
- Arf51F (123686714): ADP-ribosylation factor 6 [K07941]
- PDZ-GEF (123673761): Rap guanine nucleotide exchange factor 2 [K08018]
- zip (123682360): myosin heavy chain 9/10/11/14 [K10352]
- 123676685: dynein light chain LC8-type [K10418]
- Mlc-c (123688938): myosin light chain 6 [K12751]
- sqh (123674082): myosin regulatory light chain 12 [K12757]
- Arp2 (123674113): actin-related protein 2 [K17260]
- Arp3 (123672850): actin-related protein 3 [K18584]
- 123670811: metastasis suppressor protein 1 [K20128]
- Dok (123676453): docking protein 2 [K20234]
- Grip (123680169): glutamate receptor-interacting protein [K20251]
- ckn (123673113): CASK-interacting protein [K21952]
- 123678177: neural Wiskott-Aldrich syndrome protein [K23612]
- cora (123670608): band 4.1-like protein 1/2/3 [K23961]
- sns (123672776): nephrin [K24496]
- Liprin-alpha (123681746): liprin-alpha [K26226]
- vari (123677487): MAGUK p55 subfamily member 6 [K28619]
